A KEGG organism pathway
Organism: Allomeiothermus silvanus (Prokaryotes > Bacteria > Deinococcota > Allomeiothermus)
Derived from the reference map by orthology, which does not show that the pathway is active here.

Reactions:
L-Tyrosine => L-Tyrosyl-tRNA(Tyr). ATP + L-Tyrosine + tRNA(Tyr) <=> AMP + Diphosphate + L-Tyrosyl-tRNA(Tyr) (R02918, EC 6.1.1.1). Catalysed by tyrosyl-tRNA synthetase: Mesil_0944.
L-Alanine => L-Alanyl-tRNA. ATP + L-Alanine + tRNA(Ala) <=> AMP + Diphosphate + L-Alanyl-tRNA (R03038, EC 6.1.1.7). Catalysed by alanyl-tRNA synthetase: Mesil_0223, Mesil_0730.
L-Arginine => L-Arginyl-tRNA(Arg). ATP + L-Arginine + tRNA(Arg) <=> AMP + Diphosphate + L-Arginyl-tRNA(Arg) (R03646, EC 6.1.1.19). Catalysed by arginyl-tRNA synthetase: Mesil_2451.
L-Aspartate => L-Aspartyl-tRNA(Asn). ATP + L-Aspartate + tRNA(Asn) <=> AMP + Diphosphate + L-Aspartyl-tRNA(Asn) (R03647, EC 6.1.1.23). Catalysed by nondiscriminating aspartyl-tRNA synthetase: Mesil_1884.
L-Asparagine => L-Asparaginyl-tRNA(Asn). ATP + L-Asparagine + tRNA(Asn) <=> AMP + Diphosphate + L-Asparaginyl-tRNA(Asn) (R03648, EC 6.1.1.22). Catalysed by asparaginyl-tRNA synthetase: Mesil_2042.
L-Asparaginyl-tRNA(Asn) => L-Aspartyl-tRNA(Asn). L-Asparaginyl-tRNA(Asn) + L-Glutamate + Orthophosphate + ADP <=> L-Aspartyl-tRNA(Asn) + L-Glutamine + ATP + H2O (R04212, EC 6.3.5.6). Catalysed by aspartyl-tRNA(Asn)/glutamyl-tRNA(Gln) amidotransferase subunit A: Mesil_2205; aspartyl-tRNA(Asn)/glutamyl-tRNA(Gln) amidotransferase subunit B: Mesil_2785; aspartyl-tRNA(Asn)/glutamyl-tRNA(Gln) amidotransferase subunit C: Mesil_1831.
L-Cysteine => L-Cysteinyl-tRNA(Cys). ATP + L-Cysteine + tRNA(Cys) <=> AMP + Diphosphate + L-Cysteinyl-tRNA(Cys) (R03650, EC 6.1.1.16). Catalysed by cysteinyl-tRNA synthetase: Mesil_1698.
L-Glutamine => Glutaminyl-tRNA. ATP + L-Glutamine + tRNA(Gln) <=> AMP + Diphosphate + Glutaminyl-tRNA (R03652, EC 6.1.1.18). Catalysed by glutaminyl-tRNA synthetase: Mesil_1300.
Glutaminyl-tRNA => L-Glutamyl-tRNA(Gln). Glutaminyl-tRNA + L-Glutamate + Orthophosphate + ADP <=> L-Glutamyl-tRNA(Gln) + L-Glutamine + ATP + H2O (R03905, EC 6.3.5.7). Catalysed by aspartyl-tRNA(Asn)/glutamyl-tRNA(Gln) amidotransferase subunit A: Mesil_2205; aspartyl-tRNA(Asn)/glutamyl-tRNA(Gln) amidotransferase subunit B: Mesil_2785; aspartyl-tRNA(Asn)/glutamyl-tRNA(Gln) amidotransferase subunit C: Mesil_1831.
Glycine => Glycyl-tRNA(Gly). ATP + Glycine + tRNA(Gly) <=> AMP + Diphosphate + Glycyl-tRNA(Gly) (R03654, EC 6.1.1.14). Catalysed by glycyl-tRNA synthetase: Mesil_2174.
L-Histidine => L-Histidyl-tRNA(His). ATP + L-Histidine + tRNA(His) <=> AMP + Diphosphate + L-Histidyl-tRNA(His) (R03655, EC 6.1.1.21). Catalysed by histidyl-tRNA synthetase: Mesil_2054.
L-Isoleucine => L-Isoleucyl-tRNA(Ile). ATP + L-Isoleucine + tRNA(Ile) <=> AMP + Diphosphate + L-Isoleucyl-tRNA(Ile) (R03656, EC 6.1.1.5). Catalysed by isoleucyl-tRNA synthetase: Mesil_2036.
L-Leucine => L-Leucyl-tRNA. ATP + L-Leucine + tRNA(Leu) <=> AMP + Diphosphate + L-Leucyl-tRNA (R03657, EC 6.1.1.4). Catalysed by leucyl-tRNA synthetase: Mesil_1033.
L-Lysine => L-Lysyl-tRNA. ATP + L-Lysine + tRNA(Lys) <=> AMP + Diphosphate + L-Lysyl-tRNA (R03658, EC 6.1.1.6). Catalysed by lysyl-tRNA synthetase, class II: Mesil_2240.
L-Methionine => L-Methionyl-tRNA. ATP + L-Methionine + tRNA(Met) <=> AMP + Diphosphate + L-Methionyl-tRNA (R03659, EC 6.1.1.10). Catalysed by methionyl-tRNA synthetase: Mesil_1814.
L-Methionyl-tRNA + 10-Formyltetrahydrofolate <=> Tetrahydrofolate + N-Formylmethionyl-tRNA (R03940, EC 2.1.2.9). Catalysed by methionyl-tRNA formyltransferase: Mesil_0164.
L-Phenylalanine => L-Phenylalanyl-tRNA(Phe). ATP + L-Phenylalanine + tRNA(Phe) <=> AMP + Diphosphate + L-Phenylalanyl-tRNA(Phe) (R03660, EC 6.1.1.20). Catalysed by phenylalanyl-tRNA synthetase alpha chain: Mesil_3097; phenylalanyl-tRNA synthetase beta chain: Mesil_3098.
L-Proline => L-Prolyl-tRNA(Pro). ATP + L-Proline + tRNA(Pro) <=> AMP + Diphosphate + L-Prolyl-tRNA(Pro) (R03661, EC 6.1.1.15). Catalysed by prolyl-tRNA synthetase: Mesil_0089.
L-Serine => L-Seryl-tRNA(Ser). ATP + L-Serine + tRNA(Ser) <=> AMP + Diphosphate + L-Seryl-tRNA(Ser) (R03662, EC 6.1.1.11). Catalysed by seryl-tRNA synthetase: Mesil_1830.
L-Threonine => L-Threonyl-tRNA(Thr). ATP + L-Threonine + tRNA(Thr) <=> AMP + Diphosphate + L-Threonyl-tRNA(Thr) (R03663, EC 6.1.1.3). Catalysed by threonyl-tRNA synthetase: Mesil_0982.
L-Tryptophan => L-Tryptophanyl-tRNA(Trp). ATP + L-Tryptophan + tRNA(Trp) <=> AMP + Diphosphate + L-Tryptophanyl-tRNA(Trp) (R03664, EC 6.1.1.2). Catalysed by tryptophanyl-tRNA synthetase: Mesil_1608.
L-Valine => L-Valyl-tRNA(Val). ATP + L-Valine + tRNA(Val) <=> AMP + Diphosphate + L-Valyl-tRNA(Val) (R03665, EC 6.1.1.9). Catalysed by valyl-tRNA synthetase: Mesil_2550.
L-Aspartate => L-Aspartyl-tRNA(Asp). tRNA(Asp) + L-Aspartate + ATP <=> L-Aspartyl-tRNA(Asp) + Diphosphate + AMP (R05577, EC 6.1.1.12, 6.1.1.23). Catalysed by aspartyl-tRNA synthetase: Mesil_2047; nondiscriminating aspartyl-tRNA synthetase: Mesil_1884.
L-Glutamate => L-Glutamyl-tRNA(Glu). tRNA(Glu) + L-Glutamate + ATP <=> L-Glutamyl-tRNA(Glu) + Diphosphate + AMP (R05578, EC 6.1.1.17). Catalysed by glutamyl-tRNA synthetase: Mesil_1516.
L-Serine => L-Seryl-tRNA(Sec). ATP + L-Serine + tRNA(Sec) <=> AMP + Diphosphate + L-Seryl-tRNA(Sec) (R08218, EC 6.1.1.11). Catalysed by seryl-tRNA synthetase: Mesil_1830.

Other genes on the map:
Mesil_R0018: tRNA-Ala [K14218]
Mesil_R0040: tRNA-Ala [K14218]
Mesil_R0044: tRNA-Ala [K14218]
Mesil_R0002: tRNA-Arg [K14219]
Mesil_R0011: tRNA-Arg [K14219]
Mesil_R0015: tRNA-Arg [K14219]
Mesil_R0037: tRNA-Arg [K14219]
Mesil_R0052: tRNA-Asn [K14220]
Mesil_R0022: tRNA-Asp [K14221]
Mesil_R0024: tRNA-Cys [K14222]
Mesil_R0009: tRNA-Gln [K14223]
Mesil_R0049: tRNA-Gln [K14223]
Mesil_R0010: tRNA-Glu [K14224]
Mesil_R0013: tRNA-Glu [K14224]
Mesil_R0008: tRNA-Gly [K14225]
Mesil_R0036: tRNA-Gly [K14225]
Mesil_R0046: tRNA-Gly [K14225]
Mesil_R0054: tRNA-Gly [K14225]
Mesil_R0038: tRNA-His [K14226]
Mesil_R0017: tRNA-Ile [K14227]
Mesil_R0025: tRNA-Leu [K14228]
Mesil_R0029: tRNA-Leu [K14228]
Mesil_R0032: tRNA-Leu [K14228]
Mesil_R0039: tRNA-Leu [K14228]
Mesil_R0051: tRNA-Leu [K14228]
Mesil_R0012: tRNA-Lys [K14229]
Mesil_R0034: tRNA-Lys [K14229]
Mesil_R0026: tRNA-Met [K14230]
Mesil_R0027: tRNA-Met [K14230]
Mesil_R0030: tRNA-Met [K14230]
Mesil_R0031: tRNA-Met [K14230]
Mesil_R0021: tRNA-Phe [K14231]
Mesil_R0016: tRNA-Pro [K14232]
Mesil_R0035: tRNA-Pro [K14232]
Mesil_R0041: tRNA-Pro [K14232]
Mesil_R0004: tRNA-Ser [K14233]
Mesil_R0005: tRNA-Ser [K14233]
Mesil_R0033: tRNA-Ser [K14233]
Mesil_R0043: tRNA-Ser [K14233]
Mesil_R0020: tRNA-Thr [K14234]
Mesil_R0045: tRNA-Thr [K14234]
Mesil_R0048: tRNA-Thr [K14234]
Mesil_R0003: tRNA-Trp [K14235]
Mesil_R0047: tRNA-Tyr [K14236]
Mesil_R0014: tRNA-Val [K14237]
Mesil_R0023: tRNA-Val [K14237]
Mesil_R0050: tRNA-Val [K14237]

This pathway is Aminoacyl-tRNA biosynthesis - Allomeiothermus silvanus.
KEGG pathway msv00970
Class: Genetic Information Processing > Translation
